Mitosis

Organism: Vigna unguiculata
Source: Plant Reactome R-VUN-9640713; GO: mitotic cell cycle (GO:0000278)

Inferred computationally, by protein orthology, from the curated rice pathway; names of forms and residue numbers follow that pathway's proteins.

Part of: Cell cycle
Contains the pathways:
- G1 phase (followed by: G1/S transition)
- G1/S transition (followed by: S phase)
- S phase

Members (sub-pathways included) (67): Vigun01g016100.v1.2, Vigun01g020200.v1.2, Vigun01g091200.v1.2, Vigun01g124400.v1.2, Vigun01g174900.v1.2, Vigun01g196800.v1.2, Vigun01g244900.v1.2, Vigun02g030000.v1.2, Vigun02g059950.v1.2, Vigun02g061700.v1.2, Vigun02g072800.v1.2, Vigun02g083000.v1.2, Vigun02g144600.v1.2, Vigun02g147000.v1.2, Vigun02g189700.v1.2, Vigun03g006500.v1.2, Vigun03g138700.v1.2, Vigun03g139300.v1.2, Vigun03g148400.v1.2, Vigun03g165300.v1.2, Vigun03g230600.v1.2, Vigun03g240100.v1.2, Vigun03g281400.v1.2, Vigun03g312300.v1.2, Vigun03g341800.v1.2, Vigun03g367200.v1.2, Vigun03g383700.v1.2, Vigun03g412500.v1.2, Vigun04g029700.v1.2, Vigun04g038800.v1.2, Vigun04g122200.v1.2, Vigun05g064300.v1.2, Vigun05g128800.v1.2, Vigun05g134300.v1.2, Vigun05g182700.v1.2, Vigun05g262300.v1.2, Vigun06g071300.v1.2, Vigun06g072300.v1.2, Vigun06g134500.v1.2, Vigun07g012800.v1.2, Vigun07g124200.v1.2, Vigun07g134200.v1.2, Vigun07g146200.v1.2, Vigun07g259000.v1.2, Vigun07g263400.v1.2, Vigun08g022900.v1.2, Vigun08g027600.v1.2, Vigun08g063500.v1.2, Vigun08g073600.v1.2, Vigun08g106900.v1.2, Vigun09g017200.v1.2, Vigun09g116800.v1.2, Vigun09g120600.v1.2, Vigun09g120900.v1.2, Vigun09g162600.v1.2, Vigun09g164800.v1.2, Vigun09g183700.v1.2, Vigun09g235400.v1.2, Vigun09g275201.v1.2, Vigun10g174500.v1.2, Vigun11g014100.v1.2, Vigun11g120100.v1.2, Vigun11g123000.v1.2, Vigun11g135300.v1.2, Vigun11g179200.v1.2, Vigun11g204600.v1.2, Vigun11g207900.v1.2